Butanoate metabolism in Desemzia incerta DSM 20581
Subsystem of EMBL GEMs Desemzia incerta DSM 20581, a genome-scale metabolic model of Desemzia incerta DSM 20581. It holds 3 reactions and 1 gene.
The model file names no subsystems; reactions are grouped by the subsystem or pathway that their identifiers have in BiGG, VMH, KEGG or MetaCyc, so a group may be only a fragment of its pathway.

1. Butyrate kinase (BUTKr), EC 2.7.2.7
   ATP + Butyrate (n-C4:0) => ADP + Butanoyl phosphate  (cytosol)

2. Phosphate butyryltransferase (PBUTT), EC 2.3.1.19
   Butanoyl-CoA + Phosphate <=> CoA + Butanoyl phosphate  (cytosol)
   Genes: WP_092479194.1

3. HCO3 equilibration reaction (HCO3E), EC 4.2.1.1
   CO2 + H2O <=> H+ + Bicarbonate  (cytosol)
   Genes: none (spontaneous)